Organism: Rattus norvegicus (translated from human by orthology)

Regulation collected from pathway and interaction resources:
1. Prkcd acts on [this gene product] [HPRD, PhosphoPoint; PMID 10628374]
2. Tp53 (Cellular tumor antigen p53) activates [this gene product] [SPIKE; PMID 17409411]
3. Signalling regulators without a cited paper, each acts on [this gene product]: A0A0G2K8Y1, Chuk [PhosphoPoint]
4. Signalling regulators without a cited paper, each inhibits [this gene product]: A6JIQ4, Elk1 [Wang]
5. Signalling regulators without a cited paper, each activates [this gene product]: Myocd [Wang]
6. A6JIQ4 induces transcription of [this gene product] [ARACNe-GTEx, ExTRI, HTRI, HTRIdb, NTNU.Curated, Pavlidis2021, SIGNOR, DoRothEA confidence D; PMID 12505862, 12530967, 14970199, 15269336, 15576380, 17303098, 18337547, 19269978, 19608972, 20016221, 20093628, 22461426, 24446247]
7. Smad3 (SMAD family member 3) induces transcription of [this gene product] [ExTRI, GEREDB, NTNU.Curated, TFactS; PMID 12702545, 15306544, 16858008, 17303001, 19261809, 21990365, 24446247]
8. A0A8I5ZW83 induces transcription of [this gene product] [ExTRI, NTNU.Curated; PMID 16858008, 18511453, 22241174, 23646205]
9. Smad2 (SMAD family member 2) induces transcription of [this gene product] [ExTRI, GEREDB, KEGG, NTNU.Curated; PMID 15306544, 17303001, 21990365]
10. Ybx1 induces transcription of [this gene product] [ExTRI, NTNU.Curated; PMID 19261809, 24446247, 24832798]
11. Ybx1l1 induces transcription of [this gene product] [ExTRI, NTNU.Curated; PMID 19261809, 24446247, 24832798]
12. Yy1 induces transcription of [this gene product] [ExTRI, NTNU.Curated; PMID 21169469, 23705901]
13. A6HIE2 represses transcription of [this gene product] [GEREDB, SIGNOR; PMID 15886193]
14. A6JUS1 represses transcription of [this gene product] [ARACNe-GTEx, TRRUST, DoRothEA confidence A; PMID 18239137]
15. Barx2 induces transcription of [this gene product] [NTNU.Curated; PMID 19269978]
16. Egr1 represses transcription of [this gene product] [ExTRI, NTNU.Curated; PMID 19261809]
17. Elk1 (ETS domain-containing protein Elk-1) regulates transcription of [this gene product] [DoRothEA-reviews, RegNetwork, TRED, DoRothEA confidence A; PMID 19687146]
18. Foxp3 regulates transcription of [this gene product] [HTRIdb; PMID 20554955]
19. Gata4 (Transcription factor GATA-4) induces transcription of [this gene product] [Pavlidis2021; PMID 12530967]
20. Hmgxb4 represses transcription of [this gene product] [Pavlidis2021; PMID 20511232]
21. Myocd induces transcription of [this gene product] [Pavlidis2021; PMID 20093628]
22. Myod1 induces transcription of [this gene product] [NTNU.Curated; PMID 19269978]
23. Nfe2l3 induces transcription of [this gene product] [Pavlidis2021; PMID 20093628]
24. Notch1 (Neurogenic locus notch homolog protein 1) induces transcription of [this gene product] [GOA; PMID 20951801]
25. Smad7 induces transcription of [this gene product] [ExTRI, NTNU.Curated; PMID 17303001]
26. Tgfb1 (Transforming growth factor beta-1 proprotein) induces transcription of [this gene product] [SIGNOR; PMID 11988769]
27. Tp53 (Cellular tumor antigen p53) regulates transcription of [this gene product] [DoRothEA-reviews, HOCOMOCO, JASPAR, DoRothEA confidence A; PMID 18431400]
28. Binding partners, no direction known: Cct5 [HPRD, SPIKE; PMID 11580270, 16189514]; Cfl1 [HINT, HPRD, SPIKE; PMID 11707283, 35271311, 16713569]; Egfr [NetPath, SPIKE; PMID 19531499]; Mrtfb [ELM, LMPID; PMID 14565952]; Myl1 [HPRD, SPIKE; PMID 11707283, 16189514]; Tsc1 [InnateDB, SPIKE; PMID 17355907]

Target: Acta2
Identifier: P62738
Protein name: Actin, aortic smooth muscle